One subsystem of EMBL GEMs Microbacterium mangrovi MUSC 115, a genome-scale metabolic model of Microbacterium mangrovi MUSC 115: 104 reactions and 67 genes.
The model file names no subsystems; reactions are grouped by the subsystem or pathway that their identifiers have in BiGG, VMH, KEGG or MetaCyc, so a group may be only a fragment of its pathway.

1. 2',3'-cyclic-nucleotide phosphodiesterase (UMP) (periplasm), EC 3.1.4.16
   2',3'-Cyclic UMP + H2O -> 3'-UMP + H+  (periplasm)
   Genes: WP_082008229.1

2. 3'-nucleotidase (UMP) (periplasm), EC 3.1.3.6
   3'-UMP + H2O -> Phosphate + Uridine  (periplasm)
   Genes: WP_082008229.1

3. 2',3'-cyclic-nucleotide phosphodiesterase (CMP) (periplasm), EC 3.1.4.16
   2',3'-Cyclic CMP + H2O -> 3'-cmp + H+  (periplasm)
   Genes: WP_082008229.1

4. 3'-nucleotidase (CMP) (periplasm), EC 3.1.3.6
   3'-cmp + H2O -> Cytidine + Phosphate  (periplasm)
   Genes: WP_082008229.1

5. 2',3'-cyclic-nucleotide phosphodiesterase (AMP) (periplasm), EC 3.1.4.16
   2',3'-Cyclic AMP + H2O -> 3'-AMP + H+  (periplasm)
   Genes: WP_082008229.1

6. 3'-nucleotidase (AMP) (periplasm), EC 3.1.3.6
   3'-AMP + H2O -> Adenosine + Phosphate  (periplasm)
   Genes: WP_082008229.1

7. 2',3'-cyclic-nucleotide phosphodiesterase (GMP) (periplasm), EC 3.1.4.16
   2',3'-Cyclic GMP + H2O -> 3'-GMP + H+  (periplasm)
   Genes: WP_082008229.1

8. 3'-nucleotidase (GMP) (periplasm), EC 3.1.3.6
   3'-GMP + H2O -> Guanosine + Phosphate  (periplasm)
   Genes: WP_082008229.1

9. Adenosine deaminase, EC 3.5.4.4
   Adenosine + H+ + H2O -> Inosine + Ammonium  (cytosol)
   Genes: WP_039395328.1 or WP_039401003.1 or WP_039402104.1

10. Inosine hydrolase, EC 3.2.2.8
   H2O + Inosine -> Hypoxanthine + D-Ribose  (cytosol)
   Genes: WP_039401006.1 or WP_052226856.1

11. Hypoxanthine dehydrogenase, EC 1.17.1.4
   H2O + Hypoxanthine + NAD+ -> H+ + NADH + Xanthine  (cytosol)
   Genes: WP_039399082.1 and WP_052226667.1

12. Purine-nucleoside phosphorylase (Xanthosine), EC 2.4.2.1
   Phosphate + Xanthosine <-> Alpha-D-Ribose 1-phosphate + Xanthine  (cytosol)
   Genes: WP_039395299.1

13. Purine-nucleoside phosphorylase (Adenosine), EC 2.4.2.1
   Adenosine + Phosphate <-> Adenine + Alpha-D-Ribose 1-phosphate  (cytosol)
   Genes: WP_039395299.1

14. Adenine phosphoribosyltransferase, EC 2.4.2.8
   Adenine + 5-Phospho-alpha-D-ribose 1-diphosphate -> AMP + Diphosphate  (cytosol)
   Genes: WP_039399968.1

15. Purine-nucleoside phosphorylase (Deoxyadenosine), EC 2.4.2.1
   Deoxyadenosine + Phosphate <-> 2-Deoxy-D-ribose 1-phosphate + Adenine  (cytosol)
   Genes: WP_039395299.1

16. Deoxyuridine phosphorylase, EC 2.4.2.4
   Deoxyuridine + Phosphate <-> 2-Deoxy-D-ribose 1-phosphate + Uracil  (cytosol)

17. Purine-nucleoside phosphorylase (Deoxyguanosine), EC 2.4.2.4
   Deoxyguanosine + Phosphate <-> 2-Deoxy-D-ribose 1-phosphate + Guanine  (cytosol)
   Genes: WP_039395299.1

18. Purine-nucleoside phosphorylase (Deoxyinosine), EC 2.4.2.4
   Deoxyinosine + Phosphate <-> 2-Deoxy-D-ribose 1-phosphate + Hypoxanthine  (cytosol)
   Genes: WP_039395299.1

19. Thymidine phosphorylase, EC 2.4.2.4
   Phosphate + Thymidine <-> 2-Deoxy-D-ribose 1-phosphate + Thymine  (cytosol)
   Genes: WP_039395331.1

20. Hypoxanthine phosphoribosyltransferase (Hypoxanthine), EC 2.4.2.8
   Hypoxanthine + 5-Phospho-alpha-D-ribose 1-diphosphate -> IMP + Diphosphate  (cytosol)
   Genes: WP_039397804.1 or WP_039400897.1

21. Purine-nucleoside phosphorylase (Inosine), EC 2.4.2.15
   Inosine + Phosphate <-> Hypoxanthine + Alpha-D-Ribose 1-phosphate  (cytosol)
   Genes: WP_039395299.1

22. Purine-nucleoside phosphorylase (Guanosine), EC 2.4.2.15
   Guanosine + Phosphate <-> Guanine + Alpha-D-Ribose 1-phosphate  (cytosol)
   Genes: WP_039395299.1

23. Guanine deaminase, EC 3.5.4.3
   Guanine + H+ + H2O -> Ammonium + Xanthine  (cytosol)
   Genes: WP_082008195.1

24. Xanthine dehydrogenase, EC 1.17.1.4
   H2O + NAD+ + Xanthine -> H+ + NADH + Urate  (cytosol)
   Genes: WP_039399082.1 and WP_052226667.1

25. Xanthine phosphoribosyltransferase, EC 2.4.2.8
   5-Phospho-alpha-D-ribose 1-diphosphate + Xanthine -> Diphosphate + Xanthosine 5'-phosphate  (cytosol)
   Genes: WP_039397804.1

26. Guanine phosphoribosyltransferase, EC 2.4.2.8
   Guanine + 5-Phospho-alpha-D-ribose 1-diphosphate -> GMP + Diphosphate  (cytosol)
   Genes: WP_039397804.1 or WP_039399968.1 or WP_039400897.1

27. Guanylate kinase (GMP:ATP), EC 2.7.4.8
   ATP + GMP <-> ADP + GDP  (cytosol)
   Genes: WP_039396788.1 or WP_082008128.1

28. Pyrimidine oxygenase
   H+ + NADH + O2 + Uracil -> NAD+ + Ureidoacrylate peracid  (cytosol)
   Genes: WP_039394298.1 and WP_039402863.1

29. Peroxyureidoacrylate hydrolase, EC 3.5.1.110
   H2O + Ureidoacrylate peracid -> Carbamate + H+ + Peroxyaminoacrylate  (cytosol)
   Genes: WP_039396701.1 or WP_039403731.1

30. Carbamate deaminase, EC 4.2.1.104
   Carbamate + 2 H+ -> CO2 + Ammonium  (cytosol)
   Genes: none (spontaneous)

31. Peroxyaminoacrylate reductase
   NADH + Peroxyaminoacrylate -> 3-Aminoacrylate + H2O + NAD+  (cytosol)
   Genes: WP_039402869.1

32. 3-aminoacrylate hydrolase, EC 3.5.1.-
   3-Aminoacrylate + H+ + H2O -> Malonate semialdehyde + Ammonium  (cytosol)

33. Uracil phosphoribosyltransferase, EC 2.4.2.9
   5-Phospho-alpha-D-ribose 1-diphosphate + Uracil -> Diphosphate + UMP  (cytosol)
   Genes: WP_039396805.1 or WP_039402802.1

34. UMP kinase, EC 2.7.4.4
   ATP + UMP <-> ADP + UDP  (cytosol)
   Genes: WP_039399592.1 or WP_039403757.1 or WP_052226383.1

35. Adenylate kinase, EC 2.7.4.3
   AMP + ATP <-> 2 ADP  (cytosol)
   Genes: WP_039402988.1

36. Adentylate kinase (GTP), EC 2.7.4.4
   AMP + GTP <-> ADP + GDP  (cytosol)
   Genes: WP_039402988.1

37. Adenylate cyclase, EC 4.6.1.1
   ATP -> CAMP + Diphosphate  (cytosol)
   Genes: WP_039394480.1 or WP_039402141.1

38. 3',5'-cyclic-nucleotide phosphodiesterase, EC 3.1.4.53
   CAMP + H2O -> AMP + H+  (cytosol)
   Genes: WP_039401878.1

39. Ap4A synthetase, EC 2.7.7
   2 ATP + H+ -> P1,P4-Bis(5'-adenosyl) tetraphosphate + Diphosphate  (cytosol)
   Genes: WP_039400925.1

40. Ap4A hydrolase, EC 3.6.1.41
   P1,P4-Bis(5'-adenosyl) tetraphosphate + H2O -> 2 ADP + 2 H+  (cytosol)

41. ATP amine hydrolysis (spontaneous), EC 3.5.4.18
   ATP + H+ + H2O -> ITP + Ammonium  (cytosol)
   Genes: none (spontaneous)

42. Adentylate kinase (ITP)
   AMP + ITP <-> ADP + IDP  (cytosol)
   Genes: WP_039402988.1

43. Nucleoside-triphosphatase (ITP), EC 3.6.1.5
   H2O + ITP -> H+ + IDP + Phosphate  (cytosol)
   Genes: WP_039397839.1

44. Nucleoside triphosphate pyrophosphorylase (itp), EC 3.6.1.8
   H2O + ITP -> H+ + IMP + Diphosphate  (cytosol)
   Genes: WP_039399363.1

45. Cytosine deaminase, EC 3.5.4.1
   Cytosine + H+ + H2O -> Ammonium + Uracil  (cytosol)
   Genes: WP_039394593.1 or WP_039402908.1 or WP_082007990.1 or WP_082008166.1

46. Cytidine deaminase, EC 3.5.4.5
   Cytidine + H+ + H2O -> Ammonium + Uridine  (cytosol)
   Genes: WP_039395334.1

47. Uridine kinase  ATPUridine, EC 2.7.1.48
   ATP + Uridine -> ADP + H+ + UMP  (cytosol)
   Genes: WP_052226850.1

48. Uridine kinase (GTP:Uridine), EC 2.7.1.48
   GTP + Uridine -> GDP + H+ + UMP  (cytosol)
   Genes: WP_052226850.1

49. ATP:cytidine 5'-phosphotransferase, EC 2.7.1.48
   ATP + Cytidine -> ADP + CMP + H+  (cytosol)
   Genes: WP_052226850.1

50. Cytidine kinase (GTP), EC 2.7.1.48
   Cytidine + GTP -> CMP + GDP + H+  (cytosol)
   Genes: WP_052226850.1

51. Cytidylate kinase (CMP), EC 2.7.4.25
   ATP + CMP <-> ADP + CDP  (cytosol)
   Genes: WP_039403757.1 or WP_052226383.1

52. Nucleoside-diphosphate kinase (ATP:CDP), EC 2.7.4.6
   ATP + CDP <-> ADP + CTP  (cytosol)
   Genes: WP_039396484.1

53. Nucleoside-triphosphatase (CTP), EC 3.6.1.5
   CTP + H2O -> CDP + H+ + Phosphate  (cytosol)
   Genes: WP_039397839.1

54. Ribonucleoside-diphosphate reductase (CDP), EC 1.17.4.1
   CDP + Reduced thioredoxin -> DCDP + H2O + Oxidized thioredoxin  (cytosol)
   Genes: WP_039399612.1 or WP_039403595.1 or (WP_039397174.1 and WP_039397176.1)

55. Cytidylate kinase (dCMP), EC 2.7.4.25
   ATP + DCMP <-> ADP + DCDP  (cytosol)
   Genes: WP_052226383.1

56. Nucleoside-diphosphate kinase (ATP:dCDP), EC 2.7.4.6
   ATP + DCDP <-> ADP + DCTP  (cytosol)
   Genes: WP_039396484.1

57. DCTP deaminase, EC 3.5.4.13
   DCTP + H+ + H2O -> DUTP + Ammonium  (cytosol)
   Genes: WP_039402567.1

58. DUTP diphosphatase, EC 3.6.1.23
   DUTP + H2O -> DUMP + H+ + Diphosphate  (cytosol)
   Genes: WP_039399682.1

59. Thymidylate synthase, EC 2.1.1.45
   DUMP + 5,10-Methylenetetrahydrofolate -> 7,8-Dihydrofolate + DTMP  (cytosol)
   Genes: WP_039401827.1 or WP_039402514.1

60. DTMP kinase, EC 2.7.4.9
   ATP + DTMP <-> ADP + DTDP  (cytosol)
   Genes: WP_039403369.1

61. Nucleoside-diphosphate kinase (ATP:dTDP), EC 2.7.4.6
   ATP + DTDP <-> ADP + DTTP  (cytosol)
   Genes: WP_039396484.1

62. Nucleoside triphosphate pyrophosphorylase (dttp), EC 3.6.1.19
   DTTP + H2O -> DTMP + H+ + Diphosphate  (cytosol)
   Genes: WP_039397040.1

63. Nucleoside-diphosphate kinase (ATP:dUDP), EC 2.7.4.6
   ATP + DUDP <-> ADP + DUTP  (cytosol)
   Genes: WP_039396484.1

64. Nucleoside triphosphate pyrophosphorylase (dctp), EC 3.6.1.65
   DCTP + H2O -> DCMP + H+ + Diphosphate  (cytosol)
   Genes: WP_039397040.1 or WP_039401177.1 or WP_039401984.1 or WP_082008362.1

65. Nucleoside triphosphate pyrophosphorylase (ctp), EC 3.6.1.8
   CTP + H2O -> CMP + H+ + Diphosphate  (cytosol)
   Genes: WP_039397040.1 or WP_039401177.1 or WP_039401984.1 or WP_082008362.1

66. Deoxyadenosine deaminase, EC 3.5.4.4
   Deoxyadenosine + H+ + H2O -> Deoxyinosine + Ammonium  (cytosol)
   Genes: WP_039401003.1 or WP_039402104.1

67. Diguanylate cyclase
   2 GTP -> 2 Diphosphate + Cyclic diguanosine monophosphate  (cytosol)
   Genes: WP_039395391.1 or WP_039396184.1 or WP_039397317.1 or WP_039399920.1 or WP_039399923.1 or WP_039400864.1 or WP_052226828.1 or WP_082008291.1

68. Deoxyuridine kinase (ATP:Deoxyuridine), EC 2.7.1.21
   ATP + Deoxyuridine -> ADP + DUMP + H+  (cytosol)
   Genes: WP_039398897.1

69. GTP diphosphohydrolase, EC 3.6.1.5
   GTP + 2 H2O -> GMP + 2 H+ + 2 Phosphate  (cytosol)
   Genes: WP_039399328.1

70. GTP amine hydrolysis (spontaneous)
   GTP + H+ + H2O -> Ammonium + XTP  (cytosol)
   Genes: none (spontaneous)

71. Nucleoside triphosphate pyrophosphorylase (xtp), EC 3.6.1.66
   H2O + XTP -> H+ + Diphosphate + Xanthosine 5'-phosphate  (cytosol)
   Genes: WP_039399363.1

72. Guanylate cyclase, EC 4.6.1.2
   GTP -> 3',5'-Cyclic GMP + Diphosphate  (cytosol)
   Genes: WP_039402141.1

73. 3',5'-cyclic-nucleotide phosphodiesterase, EC 3.1.4.35
   3',5'-Cyclic GMP + H2O -> GMP + H+  (cytosol)
   Genes: WP_039401878.1

74. Linear diguanylate phosphodiesterase
   H2O + 5-Phosphoguanylyl(3->5)guanosine -> 2 GMP + H+  (cytosol)

75. Nucleoside-diphosphate kinase (ATP:GDP), EC 2.7.4.6
   ATP + GDP <-> ADP + GTP  (cytosol)
   Genes: WP_039396484.1

76. Nucleoside-diphosphate kinase (ATP:UDP), EC 2.7.4.6
   ATP + UDP <-> ADP + UTP  (cytosol)
   Genes: WP_039396484.1

77. Nucleoside triphosphate pyrophosphorylase (utp), EC 3.6.1.8
   H2O + UTP -> H+ + Diphosphate + UMP  (cytosol)
   Genes: WP_039397040.1

78. Nicotinate-nucleotide adenylyltransferase, EC 2.7.7.18
   ATP + H+ + Nicotinate D-ribonucleotide <-> Deamino-NAD+ + Diphosphate  (cytosol)
   Genes: WP_039396499.1

79. 5'-nucleotidase (XMP), EC 3.1.3.5
   H2O + Xanthosine 5'-phosphate -> Phosphate + Xanthosine  (periplasm)
   Genes: WP_082008089.1

80. 5'-nucleotidase (IMP), EC 3.1.3.5
   H2O + IMP -> Inosine + Phosphate  (periplasm)
   Genes: WP_082008089.1

81. 5'-nucleotidase (UMP), EC 3.1.3.5
   H2O + UMP -> Phosphate + Uridine  (periplasm)
   Genes: WP_082008089.1

82. 5'-nucleotidase (dCMP), EC 3.1.3.89
   DCMP + H2O -> Deoxycytidine + Phosphate  (periplasm)
   Genes: WP_082008089.1

83. 5'-nucleotidase (CMP), EC 3.1.3.91
   CMP + H2O -> Cytidine + Phosphate  (periplasm)
   Genes: WP_082008089.1

84. 5'-nucleotidase (dTMP), EC 3.1.3.89
   DTMP + H2O -> Phosphate + Thymidine  (periplasm)
   Genes: WP_082008089.1

85. 5'-nucleotidase (dAMP), EC 3.1.3.89
   DAMP + H2O -> Deoxyadenosine + Phosphate  (periplasm)
   Genes: WP_082008089.1

86. 5'-nucleotidase (AMP), EC 3.1.3.5
   AMP + H2O -> Adenosine + Phosphate  (periplasm)
   Genes: WP_082008089.1

87. 5'-nucleotidase (dGMP), EC 3.1.3.89
   DGMP + H2O -> Deoxyguanosine + Phosphate  (periplasm)
   Genes: WP_082008089.1

88. 5'-nucleotidase (GMP), EC 3.1.3.5
   GMP + H2O -> Guanosine + Phosphate  (periplasm)
   Genes: WP_082008089.1

89. Nucleoside-triphosphatase (GTP), EC 3.6.5.6
   GTP + H2O -> GDP + H+ + Phosphate  (cytosol)
   Genes: WP_039397839.1

90. Nucleoside triphosphate pyrophosphorylase (gtp), EC 3.6.1.8
   GTP + H2O -> GMP + H+ + Diphosphate  (cytosol)
   Genes: WP_039397040.1

91. Nucleoside triphosphate pyrophosphorylase (atp), EC 3.6.1.8
   ATP + H2O -> AMP + H+ + Diphosphate  (cytosol)
   Genes: WP_039397040.1

92. Nucleoside triphosphate tripolyhydrolase
   GTP + H2O -> Guanosine + Inorganic triphosphate  (cytosol)
   Genes: WP_039396617.1

93. Ribonucleoside-diphosphate reductase (ADP), EC 1.17.4.1
   ADP + Reduced thioredoxin -> DADP + H2O + Oxidized thioredoxin  (cytosol)
   Genes: WP_039399612.1 or WP_039403595.1

94. Deoxyadenylate kinase, EC 2.7.4.3
   ATP + DAMP <-> ADP + DADP  (cytosol)
   Genes: WP_039403587.1

95. Nucleoside-diphosphate kinase (ATP:dADP), EC 2.7.4.6
   ATP + DADP <-> ADP + DATP  (cytosol)
   Genes: WP_039396484.1

96. Nucleoside triphosphate pyrophosphorylase (datp), EC 3.6.1.19
   DATP + H2O -> DAMP + H+ + Diphosphate  (cytosol)
   Genes: WP_039397040.1

97. Ribonucleoside-diphosphate reductase (GDP), EC 1.17.4.1
   GDP + Reduced thioredoxin -> DGDP + H2O + Oxidized thioredoxin  (cytosol)
   Genes: WP_039399612.1 or WP_039403595.1 or (WP_039397174.1 and WP_039397176.1)

98. Deoxyguanylate kinase (dGMP:ATP), EC 2.7.4.8
   ATP + DGMP <-> ADP + DGDP  (cytosol)
   Genes: WP_039396788.1 or WP_082008128.1

99. Nucleoside-diphosphate kinase (ATP:dGDP), EC 2.7.4.6
   ATP + DGDP <-> ADP + DGTP  (cytosol)
   Genes: WP_039396484.1

100. Nucleoside triphosphate pyrophosphorylase (dgtp), EC 3.6.1.19
   DGTP + H2O -> DGMP + H+ + Diphosphate  (cytosol)
   Genes: WP_039397040.1

101. Nucleoside triphosphate tripolyhydrolase, EC 3.1.5.1
   DGTP + H2O -> Deoxyguanosine + Inorganic triphosphate  (cytosol)
   Genes: WP_039396617.1

102. Ribonucleoside-diphosphate reductase (UDP), EC 1.17.4.1
   Reduced thioredoxin + UDP -> DUDP + H2O + Oxidized thioredoxin  (cytosol)
   Genes: WP_039399612.1 or WP_039403595.1

103. Thymidine kinase (ATP:thymidine), EC 2.7.1.21
   ATP + Thymidine -> ADP + DTMP + H+  (cytosol)
   Genes: WP_039398897.1

104. Xanthosine hydrolase, EC 3.2.2.1
   H2O + Xanthosine -> D-Ribose + Xanthine  (cytosol)
   Genes: WP_052226856.1

Subsystem: Nucleotide Salvage Pathway